A KEGG organism pathway
Organism: Bipolaris oryzae (Eukaryotes > Fungi > Ascomycetes > Dothideomycetes)
Genes are placed on KEGG's reference pathway by orthology. The organism may not use every step.

Reactions:
- cis-4-Hydroxy-D-proline => 1-Pyrroline-4-hydroxy-2-carboxylate. cis-4-Hydroxy-D-proline + Oxygen <=> 1-Pyrroline-4-hydroxy-2-carboxylate + Hydrogen peroxide (R04221, EC 1.4.3.3). Catalysed by D-amino-acid oxidase: COCMIDRAFT_10055, COCMIDRAFT_29064, COCMIDRAFT_89225.
- D-Arginine => D-Ornithine. D-Arginine + H2O <=> D-Ornithine + Urea (R02458, EC 3.5.3.10). Catalysed by guanidinobutyrase / D-arginase: COCMIDRAFT_101491, COCMIDRAFT_41255, COCMIDRAFT_81424, COCMIDRAFT_95235.
- D-Ornithine => 5-Amino-2-oxopentanoic acid. D-Ornithine + H2O + Oxygen <=> 5-Amino-2-oxopentanoic acid + Ammonia + Hydrogen peroxide (R02457, EC 1.4.3.3). Catalysed by D-amino-acid oxidase: COCMIDRAFT_10055, COCMIDRAFT_29064, COCMIDRAFT_89225.
- D-Arginine => 5-Guanidino-2-oxopentanoate. D-Arginine + H2O + Oxygen <=> 5-Guanidino-2-oxopentanoate + Ammonia + Hydrogen peroxide (R02923, EC 1.4.3.3). Catalysed by D-amino-acid oxidase: COCMIDRAFT_10055, COCMIDRAFT_29064, COCMIDRAFT_89225.
- D-Serine <=> Pyruvate. D-Serine <=> Pyruvate + Ammonia (R00221, EC 4.3.1.18). Catalysed by D-serine ammonia-lyase: COCMIDRAFT_8377.
- D-Proline => 1-Pyrroline-2-carboxylate. D-Proline + Oxygen <=> 1-Pyrroline-2-carboxylate + Hydrogen peroxide (R02894, EC 1.4.3.3). Catalysed by D-amino-acid oxidase: COCMIDRAFT_10055, COCMIDRAFT_29064, COCMIDRAFT_89225.

This pathway is D-Amino acid metabolism - Bipolaris oryzae.
KEGG pathway bor00470
Class: Metabolism > Metabolism of other amino acids
